Organism: Halorarius litoreus BND22, genome GCF_024362405.1 (Euryarchaeota); 8 of 11 orthologous groups of one pathway present.

- Gdh, Glucose 1-dehydrogenase (COG1063; EC 1.1.1.47): NL126_RS03065 (WP_255197443.1, 367 aa), NL126_RS03655 (WP_255197556.1, 367 aa), NL126_RS18370 (WP_255196337.1, 353 aa)
  (1) D-glucose + NADP(+) = D-glucono-1,5-lactone + NADPH + H(+). (2) D-glucose + NAD(+) = D-glucono-1,5-lactone + NADH + H(+)
- Gld, Glucose 1-dehydrogenase (COG2303; EC 1.1.5.9): NL126_RS00360 (WP_255196912.1, 579 aa), NL126_RS01345 (WP_255197104.1, 527 aa), NL126_RS05275 (WP_255197872.1, 582 aa), NL126_RS17000 (WP_255196076.1, 535 aa)
  a quinone + D-glucose = D-glucono-1,5-lactone + a quinol
- Gnl, Gluconolactonase (COG3386; EC 3.1.1.17): NL126_RS02320 (WP_255197292.1, 361 aa)
  D-glucono-1,5-lactone + H2O = D-gluconate + H(+)
- Gad, Gluconate dehydratase (COG4948; EC 4.2.1.39): NL126_RS04475 (WP_255197717.1, 421 aa), NL126_RS08180 (WP_255198432.1, 370 aa), NL126_RS12630 (WP_255195233.1, 339 aa), NL126_RS18050 (WP_255196273.1, 333 aa), NL126_RS18400 (WP_255196343.1, 412 aa)
  D-gluconate = 2-dehydro-3-deoxy-D-gluconate + H2O
- CutA, Glyceraldehyde dehydrogenase large chain (COG1529; EC 1.2.99.8): NL126_RS03285 (WP_255197487.1, 806 aa), NL126_RS04075 (WP_255197637.1, 800 aa)
  D-glyceraldehyde + A + H2O = (R)-glycerate + AH2 + H(+)
- CutB, Glyceraldehyde dehydrogenase medium chain (COG1319; EC 1.2.99.8): NL126_RS03275 (WP_255197485.1, 290 aa), NL126_RS04090 (WP_255197640.1, 299 aa)
  D-glyceraldehyde + A + H2O = (R)-glycerate + AH2 + H(+)
- CutC, Glyceraldehyde dehydrogenase small chain (COG2080; EC 1.2.99.8): NL126_RS03280 (WP_255197486.1, 162 aa), NL126_RS04085 (WP_255197639.1, 165 aa)
  D-glyceraldehyde + A + H2O = (R)-glycerate + AH2 + H(+)
- GckA, Glycerate 2-kinase (COG2379; EC 2.7.1.165): NL126_RS02345 (WP_255197297.1, 442 aa)
  (R)-glycerate + ATP = (2R)-2-phosphoglycerate + ADP + H(+)
Not found in this genome: GntK (COG3265), GntF (COG1070), GarK (COG1929)

Pathway or system: Non-phosphorylated Entner-Doudoroff pathway.
